Pathway: Arginine biosynthesis - Brucella abortus 2308
KEGG pathway bmf00220
Organism: Brucella abortus 2308 (Prokaryotes > Bacteria > Alphaproteobacteria > Brucella)
Derived from the reference map by orthology, which does not show that the pathway is active here.
Class: Metabolism > Amino acid metabolism

[Ornithine biosynthesis, glutamate => ornithine (module M00028, complete in this genome)]
Step 1: L-Glutamate => N-Acetyl-L-glutamate. Acetyl-CoA + L-Glutamate <=> CoA + N-Acetyl-L-glutamate (R00259, EC 2.3.1.1). Catalysed by glutamate N-acetyltransferase / amino-acid N-acetyltransferase: argJ (BAB1_1942).
Step 2: N-Acetyl-L-glutamate => N-Acetyl-L-glutamate 5-phosphate. ATP + N-Acetyl-L-glutamate <=> ADP + N-Acetyl-L-glutamate 5-phosphate (R02649, EC 2.7.2.8). Catalysed by acetylglutamate kinase: BAB2_0988.
Step 3: N-Acetyl-L-glutamate 5-phosphate => N-Acetyl-L-glutamate 5-semialdehyde. N-Acetyl-L-glutamate 5-semialdehyde + Orthophosphate + NADP+ <=> N-Acetyl-L-glutamate 5-phosphate + NADPH + H+ (R03443, EC 1.2.1.38). Catalysed by N-acetyl-gamma-glutamyl-phosphate reductase: argC (BAB1_0808).
Step 4: N-Acetyl-L-glutamate 5-semialdehyde => N-Acetylornithine. N-Acetylornithine + 2-Oxoglutarate <=> N-Acetyl-L-glutamate 5-semialdehyde + L-Glutamate (R02283, EC 2.6.1.11). Catalysed by acetylornithine/N-succinyldiaminopimelate aminotransferase: BAB1_0331.
Step 5: N-Acetylornithine <=> L-Ornithine. N-Acetylornithine + L-Glutamate <=> L-Ornithine + N-Acetyl-L-glutamate (R02282, EC 2.3.1.35). Catalysed by glutamate N-acetyltransferase / amino-acid N-acetyltransferase: argJ.

[Arginine biosynthesis, ornithine => arginine (module M00844, complete in this genome)]
Step 1: Carbamoyl phosphate + L-Ornithine => L-Citrulline. Carbamoyl phosphate + L-Ornithine <=> Orthophosphate + L-Citrulline (R01398, EC 2.1.3.3). Catalysed by ornithine carbamoyltransferase: BAB1_0332.
Step 2: L-Citrulline + L-Aspartate => N-(L-Arginino)succinate. ATP + L-Citrulline + L-Aspartate <=> AMP + Diphosphate + N-(L-Arginino)succinate (R01954, EC 6.3.4.5). Catalysed by argininosuccinate synthase: BAB1_0071.
Step 3: N-(L-Arginino)succinate => L-Arginine + Fumarate. N-(L-Arginino)succinate <=> Fumarate + L-Arginine (R01086, EC 4.3.2.1). Catalysed by argininosuccinate lyase: BAB1_1982.

[Ornithine-ammonia cycle (module M00978, partly present)]
Step 1: Ammonia => L-Glutamine. ATP + L-Glutamate + Ammonia <=> ADP + Orthophosphate + L-Glutamine (R00253, EC 6.3.1.2). Catalysed by glutamine synthetase: BAB2_0471, BAB2_0507, glnA (BAB1_1023).
Step 2: L-Glutamine => Carbamoyl phosphate. 2 ATP + L-Glutamine + HCO3- + H2O <=> 2 ADP + Orthophosphate + L-Glutamate + Carbamoyl phosphate (R00575, EC 6.3.5.5). Catalysed by carbamoyl-phosphate synthase large subunit: BAB1_1508; carbamoyl-phosphate synthase small subunit: BAB1_1502.
Step 3: Carbamoyl phosphate => L-Citrulline. Reaction R01398 (BAB1_0332), as in step 1 of module M00844.
Step 4: L-Citrulline => N-(L-Arginino)succinate. Reaction R01954 (BAB1_0071), as in step 2 of module M00844.
Step 5: N-(L-Arginino)succinate => L-Arginine. Reaction R01086 (BAB1_1982), as in step 3 of module M00844.
Step 6: L-Arginine => CO2 + Ammonia. Reaction R13308. No gene is listed for this step.

[Further reactions]
L-Arginine => L-Ornithine + Urea. L-Arginine + H2O <=> L-Ornithine + Urea (R00551, EC 3.5.3.1). Catalysed by arginase: rocF (BAB2_0337).
L-Glutamate <=> Ammonia. L-Glutamate + NAD+ + H2O <=> 2-Oxoglutarate + Ammonia + NADH + H+ (R00243, EC 1.4.1.2). Catalysed by glutamate dehydrogenase: BAB1_1827.
L-Glutamate <=> Ammonia. L-Glutamate + NADP+ + H2O <=> 2-Oxoglutarate + Ammonia + NADPH + H+ (R00248, EC 1.4.1.4). Catalysed by glutamate dehydrogenase (NADP+): BAB1_0228.
L-Glutamine => Ammonia. L-Glutamine + H2O <=> L-Glutamate + Ammonia (R00256, EC 3.5.1.2, 6.3.5.5). Catalysed by glutaminase: BAB2_0863; carbamoyl-phosphate synthase large subunit: BAB1_1508; carbamoyl-phosphate synthase small subunit: BAB1_1502; phosphoribosylformylglycinamidine synthase subunit PurQ / glutaminase: BAB1_0860.
Urea => Ammonia + HCO3-. Urea + 2 H2O <=> HCO3- + 2 Ammonia (R13420, EC 3.5.1.5). Catalysed by urease subunit alpha: BAB1_1378, ureC-1 (BAB1_0300); urease subunit beta: BAB1_1377, ureB-1 (BAB1_0299); urease subunit gamma: ureA-2 (BAB1_1376), ureA-1 (BAB1_0298).
2-Oxoglutarate => L-Glutamate. L-Aspartate + 2-Oxoglutarate <=> Oxaloacetate + L-Glutamate (R00355, EC 2.6.1.1). Catalysed by aspartate aminotransferase: aspC (BAB1_1514).

[Modules complete in this genome]
Ornithine biosynthesis, glutamate => ornithine (M00028)
Arginine biosynthesis, ornithine => arginine (M00844)
